One subsystem of EMBL GEMs Hydrogenophaga taeniospiralis NBRC 102512, a genome-scale metabolic model of Hydrogenophaga taeniospiralis NBRC 102512: 15 reactions and 14 genes.
The model file names no subsystems; reactions are grouped by the subsystem or pathway that their identifiers have in BiGG, VMH, KEGG or MetaCyc, so a group may be only a fragment of its pathway.

reaction | equation | compartment | EC | gene rule | PMID
3-deoxy -D-manno-octulosonic -acid 8-phosphate synthase | D-Arabinose 5-phosphate + H2O + Phosphoenolpyruvate -> 3-Deoxy-D-manno-octulosonate 8-phosphate + Phosphate | cytosol | 2.5.1.55 | WP_068167193.1 | -
3-deoxy-manno-octulosonate-8-phosphatase | H2O + 3-Deoxy-D-manno-octulosonate 8-phosphate -> 3-Deoxy-D-manno-2-octulosonate + Phosphate | cytosol | 3.1.3.45 | WP_068170711.1 | -
3-deoxy-manno-octulosonate cytidylyltransferase | CTP + 3-Deoxy-D-manno-2-octulosonate -> CMP-3-deoxy-D-manno-octulosonate + Diphosphate | cytosol | 2.7.7.38 | WP_068169346.1 | -
3-deoxy-D-manno-octulosonic acid transferase | CMP-3-deoxy-D-manno-octulosonate + 2,3,2'3'-Tetrakis(beta-hydroxymyristoyl)-D-glucosaminyl-1,6-beta-D-glucosamine 1,4'-bisphosphate -> CMP + H+ + KDO-lipid IV(A) | cytosol | 2.4.99.12 | WP_068173220.1 | -
3-deoxy-D-manno-octulosonic acid transferase | CMP-3-deoxy-D-manno-octulosonate + KDO-lipid IV(A) -> CMP + H+ + KDO(2)-lipid IV(A) | cytosol | 2.4.99.13 | WP_068173220.1 | -
Endotoxin Synthesis (palmitoleoyl ACP) | Cis-hexadec-9-enoyl-[acyl-carrier protein] (n-C16:1) + KDO(2)-lipid IV(A) -> Acyl carrier protein + KDO(2)-lipid IV(A) with palmitoleoyl | cytosol | - | WP_068174438.1 | -
UDP-N-acetylglucosamine acyltransferase | (R)-3-Hydroxytetradecanoyl-[acyl-carrier protein] + UDP-N-acetyl-D-glucosamine <-> Acyl carrier protein + UDP-3-O-(3-hydroxytetradecanoyl)-N-acetylglucosamine | cytosol | 2.3.1.129 | WP_068166065.1 or (WP_068166065.1 and WP_068173947.1) | -
UDP-3-O-acetylglucosamine deacetylase | H2O + UDP-3-O-(3-hydroxytetradecanoyl)-N-acetylglucosamine -> Acetate + UDP-3-O-(3-hydroxytetradecanoyl)-D-glucosamine | cytosol | 3.5.1.108 | WP_068167327.1 | -
UDP-3-O-(3-hydroxymyristoyl)glucosamine acyltransferase | (R)-3-Hydroxytetradecanoyl-[acyl-carrier protein] + UDP-3-O-(3-hydroxytetradecanoyl)-D-glucosamine -> Acyl carrier protein + H+ + UDP-2,3-bis(3-hydroxytetradecanoyl)glucosamine | cytosol | 2.3.1.191 | WP_068166069.1 | -
Lipid A disaccaride synthase | 2,3-Bis(3-hydroxytetradecanoyl)-beta-D-glucosaminyl 1-phosphate + UDP-2,3-bis(3-hydroxytetradecanoyl)glucosamine -> H+ + Lipid A Disaccharide + UDP | cytosol | 2.4.1.182 | WP_068167078.1 | -
Tetraacyldisaccharide 4'kinase | ATP + Lipid A Disaccharide -> ADP + H+ + 2,3,2'3'-Tetrakis(beta-hydroxymyristoyl)-D-glucosaminyl-1,6-beta-D-glucosamine 1,4'-bisphosphate | cytosol | 2.7.1.130 | WP_068169339.1 | -
UDP-sugar hydrolase | H2O + UDP-2,3-bis(3-hydroxytetradecanoyl)glucosamine -> 2 H+ + 2,3-Bis(3-hydroxytetradecanoyl)-beta-D-glucosaminyl 1-phosphate + UMP | cytosol | 3.6.1.54 | WP_068168438.1 or WP_068174291.1 | -
Endotoxin Synthesis (myristoyl transferase) | KDO(2)-lipid IV(A) with palmitoleoyl + Myristoyl-ACP (n-C14:0ACP) -> Acyl carrier protein + Cold adapted KDO(2)-lipid (A) | cytosol | - | - | -
Lipid (cold) A transport via ABC system (periplasm) | ATP [cytosol] + H2O [cytosol] + Cold adapted KDO(2)-lipid (A) [cytosol] -> ADP [cytosol] + H+ [cytosol] + Phosphate [cytosol] + Cold adapted KDO(2)-lipid (A) [periplasm] | several | - | WP_084235950.1 | -
Cold lipid A transport via vector (periplasm to extracellular) | Cold adapted KDO(2)-lipid (A) [periplasm] -> Cold adapted KDO(2)-lipid (A) [extracellular space] | several | - | - | -

Genes: WP_068174438.1, WP_068169346.1, WP_068170711.1, WP_068167193.1, WP_084235950.1, WP_068167078.1, WP_068173220.1, WP_068169339.1, WP_068166069.1, WP_068166065.1, WP_068173947.1, WP_068167327.1, WP_068168438.1, WP_068174291.1

Subsystem: Lipopolysaccharide Biosynthesis / Recycling